A KEGG organism pathway
Organism: Cupriavidus campinensis (Prokaryotes > Bacteria > Betaproteobacteria > Cupriavidus)
Genes are placed on KEGG's reference pathway by orthology. The organism may not use every step.

Reaction sequence 1
Step 1: Acetyl-CoA <=> Acetyl phosphate. Acetyl-CoA + Orthophosphate <=> CoA + Acetyl phosphate (R00230, EC 2.3.1.8). Catalysed by phosphate acetyltransferase: M5D45_03050, pta (M5D45_24770).
Step 2: Acetyl phosphate <=> Acetate. ATP + Acetate <=> ADP + Acetyl phosphate (R00315, EC 2.7.2.1). Catalysed by acetate kinase: M5D45_03045.

Further reactions
- L-Cysteate => Taurine. L-Cysteate <=> Taurine + CO2 (R01682, EC 4.1.1.15). Catalysed by glutamate decarboxylase: M5D45_23760.
- Sulfoacetaldehyde => Acetyl phosphate + Sulfite. Sulfoacetaldehyde + Orthophosphate <=> Acetyl phosphate + Sulfite (R05651, EC 2.3.3.15). Catalysed by sulfoacetaldehyde acetyltransferase: xsc (M5D45_24765).
- Taurine => 5-L-Glutamyl-taurine. (5-L-Glutamyl)-peptide + Taurine <=> Peptide + 5-L-Glutamyl-taurine (R01687, EC 2.3.2.2). Catalysed by gamma-glutamyltranspeptidase / glutathione hydrolase: M5D45_04815, M5D45_06850, ggt (M5D45_12295), M5D45_22815, M5D45_26325.
- 3-Sulfino-L-alanine => Hypotaurine. 3-Sulfino-L-alanine <=> Hypotaurine + CO2 (R02466, EC 4.1.1.15). Catalysed by glutamate decarboxylase: M5D45_23760.

The pathway described above: Taurine and hypotaurine metabolism - Cupriavidus campinensis
KEGG pathway ccam00430
Class: Metabolism > Metabolism of other amino acids

Modules complete in this genome
- Phosphate acetyltransferase-acetate kinase pathway, acetyl-CoA => acetate (M00579)
